Organism: Rattus norvegicus (translated from human by orthology)

Regulation collected from pathway and interaction resources:
- Phosphorylation at Tyr105 by Abl1 [HPRD, PhosphoSite, RLIMS-P, SIGNOR, phosphoELM; PMID 22327338]

Target: Nck1
Identifier: B2RZ33